Propanoyl-CoA degradation in Pongo abelii

Class: Metabolic intermediate metabolism. Proteins placed by automatic annotation (unreviewed entries).

Sub-pathway: succinyl-CoA from propanoyl-CoA
Step 1 of 3: propionyl-CoA carboxylase (EC 6.4.1.3). Genes: PCCA (H2NK82)
  propanoyl-CoA + hydrogencarbonate + ATP = (S)-methylmalonyl-CoA + ADP + phosphate + H(+) [RHEA:23720]
  butanoyl-CoA + hydrogencarbonate + ATP = (2S)-ethylmalonyl-CoA + ADP + phosphate + H(+) [RHEA:59520]
